One subsystem of EMBL GEMs Acidihalobacter prosperus F5, a genome-scale metabolic model of Acidihalobacter prosperus F5: 3 reactions and 3 genes.
The model file names no subsystems; reactions are grouped by the subsystem or pathway that their identifiers have in BiGG, VMH, KEGG or MetaCyc, so a group may be only a fragment of its pathway.

1. FMN reductase  NADPH dependent
   FMN + H+ + NADPH → NADP+ + Flavin mononucleotide reduced  (cytosol)
   Genes: WP_070080100.1

2. NADH dehydrogenase  Menaquinone 7  no proton
   H+ + NADH + Menaquinone 7 → NAD+ + Menaquinol 7  (cytosol)
   Genes: WP_070079700.1 or WP_083251099.1

3. Nitrate reductase
   2 H+ [cytosol] + Nitrate [cytosol] + Menaquinol 7 [cytosol] → H2O [cytosol] + Nitrite [cytosol] + 2 H+ [extracellular space] + Menaquinone 7 [cytosol]

Genes: WP_070080100.1, WP_070079700.1, WP_083251099.1

Subsystem: Membrane bioenergetics